Sphingolipid metabolism - Candidatus Planktophila vernalis
KEGG pathway pvn00600
Organism: Candidatus Planktophila vernalis (Prokaryotes > Bacteria > Actinomycetota > Planktophila)
The steps and any description are KEGG's general ones. This genome's genes are matched to them by orthology.
Class: Metabolism > Lipid metabolism

[Reactions]
* Digalactosylceramide => Galactosylceramide. Digalactosylceramide + H2O <=> Galactosylceramide + D-Galactose (R04019, EC 3.2.1.22). Catalysed by alpha-galactosidase: A7sIIA15_02145.
* Lactosylceramide => Glucosylceramide. Lactosylceramide + H2O <=> Glucosylceramide + D-Galactose (R03355, EC 3.2.1.23). Catalysed by beta-galactosidase: A7sIIA15_06360.
* alpha-D-Galactosyl-(1->4)-beta-D-galactosyl-(1->4)-beta-D-glucosyl-(1<->1)-ceramide => Lactosylceramide. alpha-D-Galactosyl-(1->4)-beta-D-galactosyl-(1->4)-beta-D-glucosyl-(1<->1)-ceramide + H2O <=> D-Galactose + Lactosylceramide (R03618, EC 3.2.1.22). Catalysed by alpha-galactosidase: A7sIIA15_02145.
